A KEGG organism pathway
Organism: Phenylobacterium parvum (Prokaryotes > Bacteria > Alphaproteobacteria > Phenylobacterium)
Projected from a reference pathway through KEGG orthologs, so not all of it need apply to this organism.
Only part of this genome's gene assignments is listed here.

## Reactions
Tetrahydrofolate <=> 5,10-Methylenetetrahydrofolate. 5,10-Methylenetetrahydrofolate + Glycine + H2O <=> Tetrahydrofolate + L-Serine (R00945, EC 2.1.2.1). Catalysed by glycine hydroxymethyltransferase: glyA (HYN04_06225).
5,10-Methylenetetrahydrofolate <=> Dihydrofolate. dUMP + 5,10-Methylenetetrahydrofolate <=> Dihydrofolate + dTMP (R02101, EC 2.1.1.45). Catalysed by thymidylate synthase: HYN04_03650.
5,10-Methylenetetrahydrofolate => 5-Methyltetrahydrofolate. 5-Methyltetrahydrofolate + NAD+ <=> 5,10-Methylenetetrahydrofolate + NADH + H+ (R07168, EC 1.5.1.54). Catalysed by methylenetetrahydrofolate reductase (NADH): metF (HYN04_08310).
Folinic acid => 5,10-Methenyltetrahydrofolate. ATP + Folinic acid + H+ <=> ADP + Orthophosphate + 5,10-Methenyltetrahydrofolate (R02301, EC 6.3.3.2). Catalysed by 5-formyltetrahydrofolate cyclo-ligase: HYN04_11400.
10-Formyltetrahydrofolate => Tetrahydrofolate. 10-Formyltetrahydrofolate + H2O <=> Formate + Tetrahydrofolate (R00944, EC 3.5.1.10). Catalysed by formyltetrahydrofolate deformylase: purU (HYN04_12530).
10-Formyltetrahydrofolate <=> Tetrahydrofolate. 10-Formyltetrahydrofolate + 1-(5'-Phosphoribosyl)-5-amino-4-imidazolecarboxamide <=> Tetrahydrofolate + 1-(5'-Phosphoribosyl)-5-formamido-4-imidazolecarboxamide (R04560, EC 2.1.2.3). Catalysed by phosphoribosylaminoimidazolecarboxamide formyltransferase / IMP cyclohydrolase: purH (HYN04_11790).

## Other genes on the map
lpdA (HYN04_06785): dihydrolipoyl dehydrogenase [K00382; EC 1.8.1.4]
lpdA (HYN04_11875): dihydrolipoyl dehydrogenase [K00382; EC 1.8.1.4]
gcvH (HYN04_02470): glycine cleavage system H protein [K02437]

Name of this pathway: One carbon pool by folate - Phenylobacterium parvum
KEGG pathway phb00670
Class: Metabolism > Metabolism of cofactors and vitamins
